Organism: Magnolia biondii
Source: MapMan bin assignment (PLAZA 5.0)

Genes assigned to this bin (2):
- MBI08_g41939_MAGBIO
- MBI09_g14147_MAGBIO

MapMan bin: External stimuli response > toxic compounds > arsenic > arsenate reductase (HAC)
Identifier: 26.7.2.2
Parent bin: External stimuli response > toxic compounds > arsenic
